# Protein modification > glycosylation > N-linked glycosylation > dolichol-phosphate-linked oligosaccharide precursor assembly > alpha-1,2-mannosyltransferase (ALG9)

Organism: Acer truncatum
Source: MapMan bin assignment (PLAZA 5.0)

Genes assigned to this bin (2):
- Atru.chr2.2170
- Atru.chr2.2174

Identifier: 18.1.1.4.8
Parent bin: Protein modification > glycosylation > N-linked glycosylation > dolichol-phosphate-linked oligosaccharide precursor assembly
